Organism: Poseidonibacter parvus. Proteins placed by automatic annotation (unreviewed entries).

Sub-pathway: (S)-tetrahydrodipicolinate from L-aspartate
Step 1 of 4: aspartate kinase (EC 2.7.2.4). Genes: LPB137_07410 (A0A1P8KM96)
  L-aspartate + ATP = 4-phospho-L-aspartate + ADP [RHEA:23776]
Step 2 of 4: aspartate-semialdehyde dehydrogenase (EC 1.2.1.11). Genes: asd (LPB137_09780, A0A1P8KNG8)
  L-aspartate 4-semialdehyde + phosphate + NADP(+) = 4-phospho-L-aspartate + NADPH + H(+) [RHEA:24284]
Step 3 of 4: 4-hydroxy-tetrahydrodipicolinate synthase (EC 4.3.3.7). Genes: dapA (LPB137_09485, A0A1P8KNC0)
  L-aspartate 4-semialdehyde + pyruvate = (2S,4S)-4-hydroxy-2,3,4,5-tetrahydrodipicolinate + H2O + H(+) [RHEA:34171]
Step 4 of 4: 4-hydroxy-tetrahydrodipicolinate reductase (EC 1.17.1.8). Genes: dapB (LPB137_01770, A0A1P8KJD1)
  (S)-2,3,4,5-tetrahydrodipicolinate + NAD(+) + H2O = (2S,4S)-4-hydroxy-2,3,4,5-tetrahydrodipicolinate + NADH + H(+) [RHEA:35323]
  (S)-2,3,4,5-tetrahydrodipicolinate + NADP(+) + H2O = (2S,4S)-4-hydroxy-2,3,4,5-tetrahydrodipicolinate + NADPH + H(+) [RHEA:35331]

Sub-pathway: LL-2,6-diaminopimelate from (S)-tetrahydrodipicolinate (succinylase route)
Step 3 of 3: succinyl-diaminopimelate desuccinylase (EC 3.5.1.18). Genes: LPB137_06750 (A0A1P8KLZ9)
  N-succinyl-(2S,6S)-2,6-diaminopimelate + H2O = (2S,6S)-2,6-diaminopimelate + succinate [RHEA:22608]

Sub-pathway: DL-2,6-diaminopimelate from LL-2,6-diaminopimelate
Step 1 of 1: diaminopimelate epimerase (EC 5.1.1.7). Genes: dapF (LPB137_00710, A0A1P8KIS6)
  (2S,6S)-2,6-diaminopimelate = meso-2,6-diaminopimelate [RHEA:15393]

Sub-pathway: L-lysine from DL-2,6-diaminopimelate
Step 1 of 1: diaminopimelate decarboxylase (EC 4.1.1.20). Genes: lysA (LPB137_01645, A0A1P8KJA1)
  meso-2,6-diaminopimelate + H(+) = L-lysine + CO2 [RHEA:15101]

Not placed at a step:
Other members. Genes: LPB137_06385 (A0A1P8KLS1)

Pathway: L-lysine biosynthesis via DAP pathway (amino-acid biosynthesis) in Poseidonibacter parvus.
